Butanoate metabolism - Scandinavium goeteborgense
KEGG pathway sgoe00650
Organism: Scandinavium goeteborgense (Prokaryotes > Bacteria > Enterobacteria > Scandinavium)
Derived from the reference map by orthology, which does not show that the pathway is active here.
Class: Metabolism > Carbohydrate metabolism

[GABA (gamma-Aminobutyrate) shunt (module M00027, partly present)]
(1) L-Glutamate => 4-Aminobutanoate. Reaction R00261. No gene is listed for this step.
(2) 4-Aminobutanoate <=> Succinate semialdehyde. 4-Aminobutanoate + 2-Oxoglutarate <=> Succinate semialdehyde + L-Glutamate (R01648, EC 2.6.1.19). Catalysed by 4-aminobutyrate aminotransferase: A8O29_001950.
(3) Succinate semialdehyde => Succinate. Succinate semialdehyde + NAD+ + H2O <=> Succinate + NADH + H+ (R00713, EC 1.2.1.16, 1.2.1.24). Catalysed by succinate-semialdehyde dehydrogenase / glutarate-semialdehyde dehydrogenase: A8O29_002950; succinate-semialdehyde dehydrogenase: sad (A8O29_011430). Alternatively: Succinate semialdehyde + NADP+ + H2O <=> Succinate + NADPH + H+ (R00714, EC 1.2.1.16, 1.2.1.79). Catalysed by succinate-semialdehyde dehydrogenase / glutarate-semialdehyde dehydrogenase: A8O29_002950; succinate-semialdehyde dehydrogenase: sad.

[Further reactions]
- Acetyl-CoA <=> Acetoacetyl-CoA. 2 Acetyl-CoA <=> CoA + Acetoacetyl-CoA (R00238, EC 2.3.1.9). Catalysed by acetyl-CoA C-acetyltransferase: A8O29_000490, A8O29_004680.
- Succinate <=> Fumarate. Quinone + Succinate <=> Hydroquinone + Fumarate (R02164, EC 1.3.5.1). Catalysed by succinate dehydrogenase flavoprotein subunit: sdhA (A8O29_016060); succinate dehydrogenase iron-sulfur subunit: A8O29_016055; succinate dehydrogenase cytochrome b subunit: sdhC (A8O29_016070); succinate dehydrogenase membrane anchor subunit: sdhD (A8O29_016065); succinate dehydrogenase flavoprotein subunit: frdA (A8O29_020555); succinate dehydrogenase iron-sulfur subunit: A8O29_020560; succinate dehydrogenase subunit C: frdC (A8O29_020565); succinate dehydrogenase subunit D: frdD (A8O29_020570).
- Pyruvate => Acetyl-CoA. Acetyl-CoA + Formate <=> CoA + Pyruvate (R00212, EC 2.3.1.54). Catalysed by formate C-acetyltransferase: pflB (A8O29_015025), pflB (A8O29_005415).
- Pyruvate => (S)-2-Acetolactate. (S)-2-Acetolactate + CO2 <=> 2 Pyruvate (R00226, EC 2.2.1.6). Catalysed by acetolactate synthase I/II/III large subunit: ilvI (A8O29_019210), A8O29_021870, ilvB (A8O29_000840); acetolactate synthase I/III small subunit: ilvN (A8O29_019205), ilvN (A8O29_000845); acetolactate synthase II small subunit: ilvM (A8O29_021865).
- Pyruvate => Acetyl-CoA. 2 Reduced ferredoxin + Acetyl-CoA + CO2 + 2 H+ <=> 2 Oxidized ferredoxin + Pyruvate + CoA (R01196, EC 1.2.7.1). Catalysed by pyruvate-ferredoxin/flavodoxin oxidoreductase: nifJ (A8O29_012750).
- Butanal => Butanoyl-CoA. Butanal + CoA + NAD+ <=> Butanoyl-CoA + NADH + H+ (R01172, EC 1.2.1.10). Catalysed by acetaldehyde dehydrogenase / alcohol dehydrogenase: adhE (A8O29_009995).
- Butanoyl-CoA <=> Butanoylphosphate. Butanoyl-CoA + Orthophosphate <=> CoA + Butanoylphosphate (R01174, EC 2.3.1.19). Catalysed by phosphate butyryltransferase: A8O29_000480.
- Butanoic acid <=> Butanoylphosphate. ATP + Butanoic acid <=> ADP + Butanoylphosphate (R01688, EC 2.7.2.7). Catalysed by butyrate kinase: buk (A8O29_000475).
- Crotonoyl-CoA <=> (S)-3-Hydroxybutanoyl-CoA. (S)-3-Hydroxybutanoyl-CoA <=> Crotonoyl-CoA + H2O (R03026, EC 4.2.1.17). Catalysed by enoyl-CoA hydratase: A8O29_012305; 3-hydroxyacyl-CoA dehydrogenase / enoyl-CoA hydratase / 3-hydroxybutyryl-CoA epimerase: fadJ (A8O29_006805); 3-hydroxyacyl-CoA dehydrogenase / enoyl-CoA hydratase / 3-hydroxybutyryl-CoA epimerase / enoyl-CoA isomerase: fadB (A8O29_021490).
- (S)-3-Hydroxybutanoyl-CoA <=> Acetoacetyl-CoA. (S)-3-Hydroxybutanoyl-CoA + NAD+ <=> Acetoacetyl-CoA + NADH + H+ (R01975, EC 1.1.1.35). Catalysed by 3-hydroxyacyl-CoA dehydrogenase / enoyl-CoA hydratase / 3-hydroxybutyryl-CoA epimerase: fadJ; 3-hydroxyacyl-CoA dehydrogenase / enoyl-CoA hydratase / 3-hydroxybutyryl-CoA epimerase / enoyl-CoA isomerase: fadB.
- (S)-3-Hydroxybutanoyl-CoA <=> Acetoacetyl-CoA. (S)-3-Hydroxybutanoyl-CoA + NADP+ <=> Acetoacetyl-CoA + NADPH + H+ (R01976, EC 1.1.1.157). Catalysed by 3-hydroxybutyryl-CoA dehydrogenase: A8O29_012295.
- (S)-3-Hydroxybutanoyl-CoA <=> (R)-3-Hydroxybutanoyl-CoA (R03276, EC 5.1.2.3). Catalysed by 3-hydroxyacyl-CoA dehydrogenase / enoyl-CoA hydratase / 3-hydroxybutyryl-CoA epimerase: fadJ; 3-hydroxyacyl-CoA dehydrogenase / enoyl-CoA hydratase / 3-hydroxybutyryl-CoA epimerase / enoyl-CoA isomerase: fadB.
- (R)-3-Hydroxybutanoyl-CoA <=> Acetoacetyl-CoA. (R)-3-Hydroxybutanoyl-CoA + NADP+ <=> Acetoacetyl-CoA + NADPH + H+ (R01977, EC 1.1.1.36). Catalysed by acetoacetyl-CoA reductase: A8O29_000485.
